Organism: Quercus lobata
Source: ValleyoakCyc enzyme list, placed on PMN pathways by enzyme name (computationally predicted pathway/genome database)

Reactions in order:
1. H2O + L-arginine => urea + L-ornithine (EC 3.5.3.1)
   enzyme: arginase, encoded by QL08P052832
2. L-ornithine + 2-oxoglutarate => L-glutamate + L-glutamate 5-semialdehyde (EC 2.6.1.13)
   enzyme: ornithine aminotransferase, encoded by QL05P055819, QL05P057206
3. L-glutamate 5-semialdehyde + H2O + NAD+ => L-glutamate + NADH + 2 H+ (EC 1.2.1.88)
   no enzyme is linked to this step in the database

Genes (3): QL08P052832, DELTA-OAT, QL05P057206

The pathway described above is: L-arginine degradation I (arginase pathway)

Identifier: ARGASEDEG-PWY
Synonyms: L-arginase degradative pathway; L-glutamate biosynthesis
Pathway class: L-arginine Degradation; L-glutamate Biosynthesis
Evidence in the reference record: computational

Summary (from the reference record of this pathway):
General Background Arginase-mediated L-arginine degradation is widely distributed in the biosphere, and is found in all primary kingdoms [PMID 8759304]. The first step in this process, catalyzed by the enzyme arginase, is the hydrolysis of L-arginine to form L-ornithine and urea. There are many variations of the arginase pathway, since the fate of the products of the arginase reaction may be different in different organisms. Variants of arginase-based L-arginine-degradation pathways include arginine degradation I (arginase pathway), arginine degradation VI (arginase 2 pathway), and arginine degradation VII (arginase 3 pathway). About This Pathway This variant is the "classical" arginase pathway, having the widest distribution. The pathway is found in mammals as well as many bacteria. In this pathway L-arginine is converted into L-glutamate in a series of three steps; following the initial step, catalyzed by arginase, L-ornithine is converted to L-glutamate γ-semialdehyde by ornithine aminotransferase (OAT). L-glutamate γ-semialdehyde undergoes a spontaneous conversion to (S)-1-pyrroline-5-carboxylate, which is then converted in the third step, catalyzed by Δ-1-pyrroline-5-carboxylate dehydrogenase, to L-glutamate. In a subsequent step glutamate dehydrogenase (GDH) removes the amino group from L-glutamate, generating 2-oxoglutarate, which is fed to the TCA cycle (see glutamate degradation I). Such conversion into L-glutamate is a common route for the degradation of amino acids, including L-glutamine, L-histidine, and L-proline (see the pathways glutamine degradation I, histidine degradation I and proline degradation). In mammals, the enzymes catalyzing the reactions of this pathway are present in the mitochondrial matrix. There are two isoforms of mammalian arginases - a mitochondrial form, including the humane arginase type 2, and a cytosolic form, which includes the human arginase type 1. The cytosolic arginases, however, are believed to be involved mostly in the urea cycle (see urea cycle) [PMID 6408859], although this notion has been questioned [PMID 15050972]. Human arginases were found in many tissues, including kidney and prostate, brain, skeletal muscle, placenta, lung, mammary gland, macrophage, uterus, testis, and gut [PMID 9256072, 15050972]. In prokaryotes, this pathway is used for the catabolism of L-arginine as either a carbon or a nitrogen source. Arginases have been detected in and characterized from several species, including bacilii [PMID 2029528, 7540694], agrobacteria [PMID 3758074, 3957872], cyanobacteria [PMID 100070, 10648527], Proteus spp. [PMID 4579440], Thermus aquaticus [PMID 64178], and mycobacteria [PMID 13192096]. However, in most of these cases the fate of L-ornithine is not known [PMID 3534538]. In some cases L-arginine can can be utilized by the organism as both carbon and nitrogen source, while in others it is used only as a nitrogen source. In addition, some organisms possess the enzyme urease, which converts the urea formed by arginase into carbon monoxide and ammonia, a favorite nitrogen source. In some strains, such as Bacillus licheniformis, the pathway is subject to strong catabolite repression during growth on glucose [PMID 5674049]. In some strains, the pathway is also subject to nitrogen catabolite repression. Such regulation is species specific and is not universal [PMID 6124533]. Although this pathway was not originally believed to act in plants, later studies provided evidence for its existence [PMID 18419821, 18621980]. For example, in Pinus sylvestris (Scots pine), this pathway appears to be required to provide the glutamate that is needed for glutamine biosynthesis during the early stages of seed germination [PMID 18621980]. However, further work will be required to determine if this is the only pathway that operates in plants, or whether additional pathways such as arginine degradation VI (arginase 2 pathway) can also contribute to arginine degradation [PMID 18419821, 9576796].
